Organism: Davidia involucrata
Source: MapMan bin assignment (PLAZA 5.0)

U1 small nuclear ribonucleoprotein particle (24):
Dinv00535 Dinv06557 Dinv09538 Dinv11293 Dinv11297 Dinv12052 Dinv15307 Dinv16397 Dinv20604 Dinv24864 Dinv26824 Dinv28577 Dinv28703 Dinv29084 Dinv30385 Dinv30681 Dinv32190 Dinv33061 Dinv34672 Dinv37918 Dinv38542 Dinv39972 Dinv44015 Dinv44932

Small nuclear ribonucleoprotein particle (38):
Dinv28703 Dinv23897 Dinv18848 Dinv23083 Dinv26816 Dinv31402 Dinv19822 Dinv13692 Dinv40533 Dinv10283 Dinv06439 Dinv28655 Dinv29634 Dinv23905 Dinv27061 Dinv31273 Dinv21264 Dinv07539 Dinv29679 Dinv25952 Dinv03098 Dinv18466 Dinv23341 Dinv36552 Dinv39964
Dinv26814 Dinv05509 Dinv07528 Dinv37340 Dinv05869 Dinv29420 Dinv06577 Dinv20611 Dinv37467 Dinv21655 Dinv09682 Dinv09443 Dinv35815

U4/U6 small nuclear ribonucleoprotein particle (8):
Dinv38618, Dinv36532, Dinv30299, Dinv37118, Dinv31391, Dinv35544, Dinv36843, Dinv24871

U5 small nuclear ribonucleoprotein particle (9):
Dinv11724, Dinv17621, Dinv18320, Dinv23663, Dinv30609, Dinv30610, Dinv33215, Dinv37182, Dinv38126

U4/U6 U5 small nuclear ribonucleoprotein particle (4):
Dinv07403, Dinv31391, Dinv07402, Dinv24425

MapMan bin: RNA processing > pre-mRNA splicing > U2-type-intron-specific major spliceosome
Identifier: 16.2.1
Parent bin: RNA processing > pre-mRNA splicing
Child terms with annotated genes: RNA processing > pre-mRNA splicing > U2-type-intron-specific major spliceosome > U1 small nuclear ribonucleoprotein particle (snRNP) (24); RNA processing > pre-mRNA splicing > U2-type-intron-specific major spliceosome > U2 small nuclear ribonucleoprotein particle (snRNP) (38); RNA processing > pre-mRNA splicing > U2-type-intron-specific major spliceosome > U4/U6 small nuclear ribonucleoprotein particle (snRNP) (8); RNA processing > pre-mRNA splicing > U2-type-intron-specific major spliceosome > U5 small nuclear ribonucleoprotein particle (snRNP) (9); RNA processing > pre-mRNA splicing > U2-type-intron-specific major spliceosome > U4/U6 U5 small nuclear ribonucleoprotein particle (snRNP) (4)
